Citrate cycle (TCA cycle) - Dokdonia sp. 4H-3-7-5
KEGG pathway kdi00020
Organism: Dokdonia sp. 4H-3-7-5 (Prokaryotes > Bacteria > Bacteroidota > Dokdonia)
Genes are placed on KEGG's reference pathway by orthology. The organism may not use every step.
Class: Metabolism > Carbohydrate metabolism

The citrate cycle (TCA cycle, Krebs cycle) is an important aerobic pathway for the final steps of the oxidation of carbohydrates and fatty acids. The cycle starts with acetyl-CoA, the activated form of acetate, derived from glycolysis and pyruvate oxidation for carbohydrates and from beta oxidation of fatty acids. The two-carbon acetyl group in acetyl-CoA is transferred to the four-carbon compound of oxaloacetate to form the six-carbon compound of citrate. In a series of reactions two carbons in citrate are oxidized to CO2 and the reaction pathway supplies NADH for use in the oxidative phosphorylation and other metabolic processes. The pathway also supplies important precursor metabolites including 2-oxoglutarate. At the end of the cycle the remaining four-carbon part is transformed back to oxaloacetate. According to the genome sequence data, many organisms seem to lack genes for the full cycle, but contain genes for specific segments.

Citrate cycle (TCA cycle, Krebs cycle) (module M00009, complete in this genome):
(1) Acetyl-CoA + Oxaloacetate <=> Citrate. Citrate + CoA <=> Acetyl-CoA + H2O + Oxaloacetate (R00351, EC 2.3.3.1). Catalysed by citrate synthase: Krodi_1863.
(2) Citrate <=> Isocitrate. Citrate <=> cis-Aconitate + H2O (R01325, EC 4.2.1.3). Catalysed by aconitate hydratase: Krodi_2431. Then: Isocitrate <=> cis-Aconitate + H2O (R01900, EC 4.2.1.3). Catalysed by aconitate hydratase: Krodi_2431. Alternatively: Citrate <=> Isocitrate (R01324, EC 4.2.1.3). Catalysed by aconitate hydratase: Krodi_2431.
(3) Isocitrate => 2-Oxoglutarate. Isocitrate + NADP+ <=> Oxalosuccinate + NADPH + H+ (R01899, EC 1.1.1.42). Catalysed by isocitrate dehydrogenase: Krodi_2132. Then: Oxalosuccinate <=> 2-Oxoglutarate + CO2 (R00268, EC 1.1.1.42). Catalysed by isocitrate dehydrogenase: Krodi_2132. Alternatively: Isocitrate + NADP+ <=> 2-Oxoglutarate + CO2 + NADPH + H+ (R00267, EC 1.1.1.42). Catalysed by isocitrate dehydrogenase: Krodi_2132.
(4) 2-Oxoglutarate + Enzyme N6-(lipoyl)lysine => [Dihydrolipoyllysine-residue succinyltransferase] S-succinyldihydrolipoyllysine. 2-Oxoglutarate + Thiamin diphosphate <=> 3-Carboxy-1-hydroxypropyl-ThPP + CO2 (R00621, EC 1.2.4.2). Catalysed by 2-oxoglutarate dehydrogenase E1 component: Krodi_0857. Then: 3-Carboxy-1-hydroxypropyl-ThPP + Enzyme N6-(lipoyl)lysine <=> [Dihydrolipoyllysine-residue succinyltransferase] S-succinyldihydrolipoyllysine + Thiamin diphosphate (R03316, EC 1.2.4.2). Catalysed by 2-oxoglutarate dehydrogenase E1 component: Krodi_0857. Alternatively: 2-Oxoglutarate + Enzyme N6-(lipoyl)lysine <=> [Dihydrolipoyllysine-residue succinyltransferase] S-succinyldihydrolipoyllysine + CO2 (R01700, EC 1.2.4.2). Catalysed by 2-oxoglutarate dehydrogenase E1 component: Krodi_0857.
(5) [Dihydrolipoyllysine-residue succinyltransferase] S-succinyldihydrolipoyllysine <=> Succinyl-CoA + Enzyme N6-(dihydrolipoyl)lysine. Succinyl-CoA + Enzyme N6-(dihydrolipoyl)lysine <=> CoA + [Dihydrolipoyllysine-residue succinyltransferase] S-succinyldihydrolipoyllysine (R02570, EC 2.3.1.61). Catalysed by 2-oxoglutarate dehydrogenase E2 component (dihydrolipoamide succinyltransferase): Krodi_0856, Krodi_0404.
(6) Enzyme N6-(dihydrolipoyl)lysine <=> Enzyme N6-(lipoyl)lysine. Enzyme N6-(dihydrolipoyl)lysine + NAD+ <=> Enzyme N6-(lipoyl)lysine + NADH + H+ (R07618, EC 1.8.1.4). Catalysed by dihydrolipoyl dehydrogenase: Krodi_2977, Krodi_0286.
(7) Succinyl-CoA <=> Succinate. ATP + Succinate + CoA <=> ADP + Orthophosphate + Succinyl-CoA (R00405, EC 6.2.1.5). Catalysed by succinyl-CoA synthetase alpha subunit: Krodi_2549; succinyl-CoA synthetase beta subunit: Krodi_2080.
(8) Succinate <=> Fumarate. Quinone + Succinate <=> Hydroquinone + Fumarate (R02164, EC 1.3.5.1). Catalysed by succinate dehydrogenase flavoprotein subunit: Krodi_1514; succinate dehydrogenase iron-sulfur subunit: Krodi_1515; succinate dehydrogenase cytochrome b subunit: Krodi_1513.
(9) Fumarate <=> (S)-Malate. (S)-Malate <=> Fumarate + H2O (R01082, EC 4.2.1.2). Catalysed by fumarate hydratase, class II: Krodi_2303.
(10) (S)-Malate => Oxaloacetate. (S)-Malate + NAD+ <=> Oxaloacetate + NADH + H+ (R00342, EC 1.1.1.37). Catalysed by malate dehydrogenase: Krodi_1926. Alternatively: (S)-Malate + Quinone <=> Oxaloacetate + Hydroquinone (R00361, EC 1.1.5.4). Catalysed by malate dehydrogenase (quinone): Krodi_2704.

Pyruvate oxidation, pyruvate => acetyl-CoA (module M00307, complete in this genome):
(1) Pyruvate + Thiamin diphosphate => 2-(alpha-Hydroxyethyl)thiamine diphosphate. Pyruvate + Thiamin diphosphate <=> 2-(alpha-Hydroxyethyl)thiamine diphosphate + CO2 (R00014, EC 1.2.4.1). Catalysed by pyruvate dehydrogenase E1 component subunit alpha: Krodi_0576; pyruvate dehydrogenase E1 component subunit beta: Krodi_0772.
(2) 2-(alpha-Hydroxyethyl)thiamine diphosphate + Enzyme N6-(lipoyl)lysine <=> [Dihydrolipoyllysine-residue acetyltransferase] S-acetyldihydrolipoyllysine + Thiamin diphosphate (R03270, EC 1.2.4.1). Catalysed by pyruvate dehydrogenase E1 component subunit alpha: Krodi_0576; pyruvate dehydrogenase E1 component subunit beta: Krodi_0772.
(3) [Dihydrolipoyllysine-residue acetyltransferase] S-acetyldihydrolipoyllysine <=> Acetyl-CoA + Enzyme N6-(dihydrolipoyl)lysine. Acetyl-CoA + Enzyme N6-(dihydrolipoyl)lysine <=> CoA + [Dihydrolipoyllysine-residue acetyltransferase] S-acetyldihydrolipoyllysine (R02569, EC 2.3.1.12). Catalysed by pyruvate dehydrogenase E2 component (dihydrolipoyllysine-residue acetyltransferase): Krodi_0575.
- Alternative to steps 1-3: Pyruvate => Acetyl-CoA. Pyruvate + CoA + NAD+ <=> Acetyl-CoA + CO2 + NADH + H+ (R00209, EC 1.2.1.104). Catalysed by pyruvate dehydrogenase E1 component subunit alpha: Krodi_0576; pyruvate dehydrogenase E1 component subunit beta: Krodi_0772; dihydrolipoyl dehydrogenase: Krodi_2977, Krodi_0286; pyruvate dehydrogenase E2 component (dihydrolipoyllysine-residue acetyltransferase): Krodi_0575.
(4) Enzyme N6-(dihydrolipoyl)lysine <=> Enzyme N6-(lipoyl)lysine. Reaction R07618 (Krodi_2977, Krodi_0286), as in step 6 of module M00009.

Further reactions:
- Oxaloacetate => Phosphoenolpyruvate. ATP + Oxaloacetate <=> ADP + Phosphoenolpyruvate + CO2 (R00341, EC 4.1.1.49). Catalysed by phosphoenolpyruvate carboxykinase (ATP): Krodi_1376.
- Pyruvate => Oxaloacetate. ATP + Pyruvate + HCO3- <=> ADP + Orthophosphate + Oxaloacetate (R00344, EC 6.4.1.1). Catalysed by pyruvate carboxylase: Krodi_2829.

Compounds on the reference map, across all species:
Pyruvate; Acetyl-CoA; 2-Oxoglutarate; Oxaloacetate; Succinate; Thiamin diphosphate; Phosphoenolpyruvate; Succinyl-CoA; Fumarate; (S)-Malate; Citrate; Isocitrate; cis-Aconitate; 2-(alpha-Hydroxyethyl)thiamine diphosphate; Oxalosuccinate; 3-Carboxy-1-hydroxypropyl-ThPP; Enzyme N6-(lipoyl)lysine; Enzyme N6-(dihydrolipoyl)lysine; [Dihydrolipoyllysine-residue succinyltransferase] S-succinyldihydrolipoyllysine; [Dihydrolipoyllysine-residue acetyltransferase] S-acetyldihydrolipoyllysine

Modules complete in this genome:
- Citrate cycle, first carbon oxidation, oxaloacetate => 2-oxoglutarate (M00010)
- Citrate cycle, second carbon oxidation, 2-oxoglutarate => oxaloacetate (M00011)
- Gluconeogenesis, oxaloacetate => fructose-6P (M00003)
- Citrate cycle (TCA cycle, Krebs cycle) (M00009)
- Pyruvate oxidation, pyruvate => acetyl-CoA (M00307)

Related pathways:
- Glycolysis / Gluconeogenesis; Ascorbate and aldarate metabolism; Fatty acid biosynthesis; Fatty acid degradation; Oxidative phosphorylation; Arginine biosynthesis; Alanine, aspartate and glutamate metabolism; Valine, leucine and isoleucine degradation; Tyrosine metabolism; D-Amino acid metabolism; Glyoxylate and dicarboxylate metabolism
